Organism: Thioalkalivibrio versutus. Proteins placed by automatic annotation (unreviewed entries).

Sub-pathway: L-threonine from L-aspartate
Step 1 of 5: aspartate kinase (EC 2.7.2.4). Genes: TVD_09185 (A0A0G3G7P7)
  L-aspartate + ATP = 4-phospho-L-aspartate + ADP [RHEA:23776]
Step 2 of 5: aspartate-semialdehyde dehydrogenase (EC 1.2.1.11). Genes: asd (TVD_05490, A0A0G3G7J7)
  L-aspartate 4-semialdehyde + phosphate + NADP(+) = 4-phospho-L-aspartate + NADPH + H(+) [RHEA:24284]
Step 3 of 5: homoserine dehydrogenase (EC 1.1.1.3). Genes: TVD_05740 (A0A0G3G101)
  L-homoserine + NAD(+) = L-aspartate 4-semialdehyde + NADH + H(+) [RHEA:15757]
Step 5 of 5: threonine synthase (EC 4.2.3.1). Genes: TVD_05745 (A0A0G3GA59)
  O-phospho-L-homoserine + H2O = L-threonine + phosphate [RHEA:10840]

Pathway: L-threonine biosynthesis (amino-acid biosynthesis) in Thioalkalivibrio versutus.
